# Purine metabolism - Nematolebias whitei (Rio pearlfish)
KEGG pathway nwh00230
Organism: Nematolebias whitei (Rio pearlfish) (Eukaryotes > Animals > Fishes > other Teleostei)
Projected from a reference pathway through KEGG orthologs, so not all of it need apply to this organism.
Class: Metabolism > Nucleotide metabolism

## De novo purine biosynthesis, PRPP + glutamine => IMP (module M00048, complete in this genome)
1) 5-Phospho-alpha-D-ribose 1-diphosphate + L-Glutamine => 5-Phosphoribosylamine. 5-Phosphoribosylamine + Diphosphate + L-Glutamate <=> L-Glutamine + 5-Phospho-alpha-D-ribose 1-diphosphate + H2O (R01072, EC 2.4.2.14). Catalysed by amidophosphoribosyltransferase: ppat (119430856).
2) 5-Phosphoribosylamine => 5'-Phosphoribosylglycinamide. ATP + 5-Phosphoribosylamine + Glycine <=> ADP + Orthophosphate + 5'-Phosphoribosylglycinamide (R04144, EC 6.3.4.13). Catalysed by phosphoribosylamine--glycine ligase / phosphoribosylglycinamide formyltransferase / phosphoribosylformylglycinamidine cyclo-ligase: gart (119428902).
3) 5'-Phosphoribosylglycinamide => 5'-Phosphoribosyl-N-formylglycinamide. 10-Formyltetrahydrofolate + 5'-Phosphoribosylglycinamide <=> Tetrahydrofolate + 5'-Phosphoribosyl-N-formylglycinamide (R04325, EC 2.1.2.2). Catalysed by phosphoribosylamine--glycine ligase / phosphoribosylglycinamide formyltransferase / phosphoribosylformylglycinamidine cyclo-ligase: gart.
4) 5'-Phosphoribosyl-N-formylglycinamide => 2-(Formamido)-N1-(5'-phosphoribosyl)acetamidine. ATP + 5'-Phosphoribosyl-N-formylglycinamide + L-Glutamine + H2O <=> ADP + Orthophosphate + 2-(Formamido)-N1-(5'-phosphoribosyl)acetamidine + L-Glutamate (R04463, EC 6.3.5.3). Catalysed by phosphoribosylformylglycinamidine synthase: pfas (119408002).
5) 2-(Formamido)-N1-(5'-phosphoribosyl)acetamidine => Aminoimidazole ribotide. ATP + 2-(Formamido)-N1-(5'-phosphoribosyl)acetamidine <=> ADP + Orthophosphate + Aminoimidazole ribotide (R04208, EC 6.3.3.1). Catalysed by phosphoribosylamine--glycine ligase / phosphoribosylglycinamide formyltransferase / phosphoribosylformylglycinamidine cyclo-ligase: gart.
6) Aminoimidazole ribotide => 5-Carboxyamino-1-(5-phospho-D-ribosyl)imidazole. Reaction R07404. No gene is listed for this step.
7) 5-Carboxyamino-1-(5-phospho-D-ribosyl)imidazole <=> 1-(5-Phospho-D-ribosyl)-5-amino-4-imidazolecarboxylate. Reaction R07405. No gene is listed for this step.
* Alternative to steps 6-7: Aminoimidazole ribotide <=> 1-(5-Phospho-D-ribosyl)-5-amino-4-imidazolecarboxylate. 1-(5-Phospho-D-ribosyl)-5-amino-4-imidazolecarboxylate <=> Aminoimidazole ribotide + CO2 (R04209, EC 4.1.1.21). Catalysed by phosphoribosylaminoimidazole carboxylase / phosphoribosylaminoimidazole-succinocarboxamide synthase: paics (119430855).
8) 1-(5-Phospho-D-ribosyl)-5-amino-4-imidazolecarboxylate <=> 1-(5'-Phosphoribosyl)-5-amino-4-(N-succinocarboxamide)-imidazole. ATP + 1-(5-Phospho-D-ribosyl)-5-amino-4-imidazolecarboxylate + L-Aspartate <=> ADP + Orthophosphate + 1-(5'-Phosphoribosyl)-5-amino-4-(N-succinocarboxamide)-imidazole (R04591, EC 6.3.2.6). Catalysed by phosphoribosylaminoimidazole carboxylase / phosphoribosylaminoimidazole-succinocarboxamide synthase: paics.
9) 1-(5'-Phosphoribosyl)-5-amino-4-(N-succinocarboxamide)-imidazole <=> 1-(5'-Phosphoribosyl)-5-amino-4-imidazolecarboxamide. 1-(5'-Phosphoribosyl)-5-amino-4-(N-succinocarboxamide)-imidazole <=> Fumarate + 1-(5'-Phosphoribosyl)-5-amino-4-imidazolecarboxamide (R04559, EC 4.3.2.2). Catalysed by adenylosuccinate lyase: adsl (119422099).
10) 1-(5'-Phosphoribosyl)-5-amino-4-imidazolecarboxamide => 1-(5'-Phosphoribosyl)-5-formamido-4-imidazolecarboxamide. 10-Formyltetrahydrofolate + 1-(5'-Phosphoribosyl)-5-amino-4-imidazolecarboxamide <=> Tetrahydrofolate + 1-(5'-Phosphoribosyl)-5-formamido-4-imidazolecarboxamide (R04560, EC 2.1.2.3). Catalysed by phosphoribosylaminoimidazolecarboxamide formyltransferase / IMP cyclohydrolase: atic (119429035).
11) 1-(5'-Phosphoribosyl)-5-formamido-4-imidazolecarboxamide <=> IMP. IMP + H2O <=> 1-(5'-Phosphoribosyl)-5-formamido-4-imidazolecarboxamide (R01127, EC 3.5.4.10). Catalysed by phosphoribosylaminoimidazolecarboxamide formyltransferase / IMP cyclohydrolase: atic.

## Adenine ribonucleotide degradation, AMP => Urate (module M00958, complete in this genome)
1) AMP => IMP. AMP + H2O <=> IMP + Ammonia (R00181, EC 3.5.4.6). Catalysed by AMP deaminase: 119412514, ampd3b (119415435), ampd2b (119417018), ampd1 (119417153), ampd3a (119427995).
2) IMP => Inosine. IMP + H2O <=> Inosine + Orthophosphate (R01126, EC 3.1.3.5). Catalysed by 5'-nucleotidase: nt5c2a (119413759), nt5c1bb (119418311), nt5c2b (119422850), 119423337, nt5c2l1 (119424902), nt5c1aa (119425234), 119427898; 5'-nucleotidase: nt5e (119418666).
3) From the substrate of step 1: AMP => Adenosine. AMP + H2O <=> Adenosine + Orthophosphate (R00183, EC 3.1.3.5). Catalysed by 5'-nucleotidase: nt5c2a, nt5c1bb, nt5c2b, 119423337, nt5c2l1, nt5c1aa, 119427898; 5'-nucleotidase: nt5e.
4) Adenosine => Inosine. Adenosine + H2O <=> Inosine + Ammonia (R01560, EC 3.5.4.4). Catalysed by adenosine deaminase: ada (119416593); purine-nucleoside/S-methyl-5'-thioadenosine phosphorylase / adenosine deaminase: lacc1 (119419336); adenosine deaminase CECR1: ada2a (119415628), ada2b (119428507).
5) Inosine <=> Hypoxanthine. Inosine + Orthophosphate <=> Hypoxanthine + alpha-D-Ribose 1-phosphate (R01863, EC 2.4.2.1). Catalysed by purine-nucleoside phosphorylase: pnp4b (119409211), pnp4a (119412638), pnp5b (119414292), pnp6 (119416159), pnp5a (119421062); purine-nucleoside/S-methyl-5'-thioadenosine phosphorylase / adenosine deaminase: lacc1.
6) Hypoxanthine => Xanthine. Hypoxanthine + NAD+ + H2O <=> Xanthine + NADH + H+ (R01768, EC 1.17.1.4). Catalysed by xanthine dehydrogenase/oxidase: xdh (119428826). Alternatively: Hypoxanthine + Oxygen + H2O <=> Xanthine + Hydrogen peroxide (R01769, EC 1.17.3.2). Catalysed by xanthine dehydrogenase/oxidase: xdh.
7) Xanthine => Urate. Xanthine + NAD+ + H2O <=> Urate + NADH + H+ (R02103, EC 1.17.1.4). Catalysed by xanthine dehydrogenase/oxidase: xdh. Alternatively: Xanthine + H2O + Oxygen <=> Urate + Hydrogen peroxide (R02107, EC 1.17.3.2). Catalysed by xanthine dehydrogenase/oxidase: xdh.

## Purine degradation, xanthine => urea (module M00546, complete in this genome)
1) Xanthine => Urate. Reaction R02103 (xdh), as in step 7 of module M00958. Alternatively: Reaction R02107 (xdh), as in step 7 of module M00958.
2) Urate => 5-Hydroxyisourate. Urate + Oxygen + H2O <=> 5-Hydroxyisourate + Hydrogen peroxide (R02106, EC 1.7.3.3). Catalysed by urate oxidase: uox (119430624).
3) 5-Hydroxyisourate => 5-Hydroxy-2-oxo-4-ureido-2,5-dihydro-1H-imidazole-5-carboxylate. 5-Hydroxyisourate + H2O <=> 5-Hydroxy-2-oxo-4-ureido-2,5-dihydro-1H-imidazole-5-carboxylate (R06601, EC 3.5.2.17). Catalysed by 5-hydroxyisourate hydrolase: urahb (119415381), 119428625, 119428643.
4) 5-Hydroxy-2-oxo-4-ureido-2,5-dihydro-1H-imidazole-5-carboxylate => (S)-Allantoin. 5-Hydroxy-2-oxo-4-ureido-2,5-dihydro-1H-imidazole-5-carboxylate <=> (S)-Allantoin + CO2 (R06604, EC 4.1.1.97). Catalysed by 2-oxo-4-hydroxy-4-carboxy-5-ureidoimidazoline decarboxylase: urad (119426906).
5) (S)-Allantoin <=> Allantoate. (S)-Allantoin + H2O <=> Allantoate (R02425, EC 3.5.2.5). Catalysed by allantoinase: zgc:103559 (119408169).
6) Allantoate <=> Urea. Allantoate + H2O <=> (S)-Ureidoglycolate + Urea (R02422, EC 3.5.3.4). Catalysed by allantoicase: allc (119418685).

## Adenine ribonucleotide biosynthesis, IMP => ADP,ATP (module M00049, complete in this genome)
1) IMP => N6-(1,2-Dicarboxyethyl)-AMP. GTP + IMP + L-Aspartate <=> GDP + Orthophosphate + N6-(1,2-Dicarboxyethyl)-AMP (R01135, EC 6.3.4.4). Catalysed by adenylosuccinate synthase: adss2 (119418649), 119420095, 119420273, adss1 (119427631).
2) N6-(1,2-Dicarboxyethyl)-AMP => AMP. N6-(1,2-Dicarboxyethyl)-AMP <=> Fumarate + AMP (R01083, EC 4.3.2.2). Catalysed by adenylosuccinate lyase: adsl.
3) AMP <=> ADP. ATP + AMP <=> 2 ADP (R00127, EC 2.7.4.3). Catalysed by adenylate kinase: ak4 (119407708), ak8 (119413749), ak5 (119414769), 119418333, ak1 (119424965), ak2 (119425911), ak7b (119427905); adenylate kinase: ak6 (119413591); adenylate/nucleoside-diphosphate kinase: ak9 (119418215). Alternatively: Nucleoside triphosphate + AMP <=> NDP + ADP (R00333, EC 2.7.4.10). Catalysed by nucleoside-triphosphate--adenylate kinase: ak3 (119425139).
4) ADP <=> ATP. ATP + NDP <=> ADP + Nucleoside triphosphate (R00331, EC 2.7.4.6). Catalysed by nucleoside-diphosphate kinase: nme6 (119418175), 119421826, nme3 (119422197), nme4 (119422211), 119424232, nme7 (119430810); adenylate/nucleoside-diphosphate kinase: ak9.

## Guanine ribonucleotide biosynthesis, IMP => GDP,GTP (module M00050, complete in this genome)
1) IMP => Xanthosine 5'-phosphate. IMP + NAD+ + H2O <=> Xanthosine 5'-phosphate + NADH + H+ (R01130, EC 1.1.1.205). Catalysed by IMP dehydrogenase: impdh1a (119415684), impdh2 (119417697), impdh1b (119428212).
2) Xanthosine 5'-phosphate => GMP. ATP + Xanthosine 5'-phosphate + Ammonia <=> AMP + Diphosphate + GMP (R01230, EC 6.3.5.2). Catalysed by GMP synthase (glutamine-hydrolysing): gmps (119411129). Alternatively: ATP + Xanthosine 5'-phosphate + L-Glutamine + H2O <=> AMP + Diphosphate + GMP + L-Glutamate (R01231, EC 6.3.5.2). Catalysed by GMP synthase (glutamine-hydrolysing): gmps.
3) GMP <=> GDP. ATP + GMP <=> ADP + GDP (R00332, EC 2.7.4.8). Catalysed by guanylate kinase: guk1b (119407804), guk1a (119415169).
4) GDP <=> GTP. ATP + GDP <=> ADP + GTP (R00330, EC 2.7.4.6). Catalysed by nucleoside-diphosphate kinase: nme6, 119421826, nme3, nme4, 119424232, nme7; adenylate/nucleoside-diphosphate kinase: ak9.

## Guanine ribonucleotide degradation, GMP => Urate (module M00959, complete in this genome)
1) GMP => Guanosine. GMP + H2O <=> Guanosine + Orthophosphate (R01227, EC 3.1.3.5). Catalysed by 5'-nucleotidase: nt5c2a, nt5c1bb, nt5c2b, 119423337, nt5c2l1, nt5c1aa, 119427898; 5'-nucleotidase: nt5e.
2) Guanosine <=> Guanine. Guanosine + Orthophosphate <=> Guanine + alpha-D-Ribose 1-phosphate (R02147, EC 2.4.2.1). Catalysed by purine-nucleoside phosphorylase: pnp4b, pnp4a, pnp5b, pnp6, pnp5a; purine-nucleoside/S-methyl-5'-thioadenosine phosphorylase / adenosine deaminase: lacc1.
3) Guanine => Xanthine. Guanine + H2O <=> Xanthine + Ammonia (R01676, EC 3.5.4.3). Catalysed by guanine deaminase: gda (119413462).
4) Xanthine => Urate. Reaction R02103 (xdh), as in step 7 of module M00958. Alternatively: Reaction R02107 (xdh), as in step 7 of module M00958.

## Deoxyribonucleotide biosynthesis, ADP/GDP/CDP/UDP => dATP/dGTP/dCTP/dUTP (module M00053, complete in this genome)
1) ADP => dADP. dADP + Thioredoxin disulfide + H2O <=> Thioredoxin + ADP (R02017, EC 1.17.4.1). Catalysed by ribonucleoside-diphosphate reductase subunit M1: 119410628, 119420142; ribonucleoside-diphosphate reductase subunit M2: 119418674, 119418677, rrm2b (119426131).
2) dADP <=> dATP. ATP + dADP <=> ADP + dATP (R01137, EC 2.7.4.6). Catalysed by nucleoside-diphosphate kinase: nme6, 119421826, nme3, nme4, 119424232, nme7; adenylate/nucleoside-diphosphate kinase: ak9.
3) New starting compound: GDP => dGDP. dGDP + Thioredoxin disulfide + H2O <=> GDP + Thioredoxin (R02019, EC 1.17.4.1). Catalysed by ribonucleoside-diphosphate reductase subunit M1: 119410628, 119420142; ribonucleoside-diphosphate reductase subunit M2: 119418674, 119418677, rrm2b.
4) dGDP <=> dGTP. ATP + dGDP <=> ADP + dGTP (R01857, EC 2.7.4.6). Catalysed by nucleoside-diphosphate kinase: nme6, 119421826, nme3, nme4, 119424232, nme7; adenylate/nucleoside-diphosphate kinase: ak9.
5) New starting compound: CDP => dCDP. dCDP + Thioredoxin disulfide + H2O <=> Thioredoxin + CDP (R02024, EC 1.17.4.1). Catalysed by ribonucleoside-diphosphate reductase subunit M1: 119410628, 119420142; ribonucleoside-diphosphate reductase subunit M2: 119418674, 119418677, rrm2b.
6) dCDP => dCTP. ATP + dCDP <=> ADP + dCTP (R02326, EC 2.7.4.6). Catalysed by nucleoside-diphosphate kinase: nme6, 119421826, nme3, nme4, 119424232, nme7; adenylate/nucleoside-diphosphate kinase: ak9.
7) New starting compound: UDP => dUDP. dUDP + Thioredoxin disulfide + H2O <=> Thioredoxin + UDP (R02018, EC 1.17.4.1). Catalysed by ribonucleoside-diphosphate reductase subunit M1: 119410628, 119420142; ribonucleoside-diphosphate reductase subunit M2: 119418674, 119418677, rrm2b.
8) dUDP => dUTP. ATP + dUDP <=> ADP + dUTP (R02331, EC 2.7.4.6). Catalysed by nucleoside-diphosphate kinase: nme6, 119421826, nme3, nme4, 119424232, nme7; adenylate/nucleoside-diphosphate kinase: ak9.

## Further reactions
* D-Ribose 5-phosphate => 5-Phospho-alpha-D-ribose 1-diphosphate. ATP + D-Ribose 5-phosphate <=> AMP + 5-Phospho-alpha-D-ribose 1-diphosphate (R01049, EC 2.7.6.1). Catalysed by ribose-phosphate pyrophosphokinase: prps1b (119409040), 119428949.
* 1-(5'-Phosphoribosyl)-5-amino-4-imidazolecarboxamide <=> 5-Amino-4-imidazolecarboxyamide. 1-(5'-Phosphoribosyl)-5-amino-4-imidazolecarboxamide + Diphosphate <=> 5-Amino-4-imidazolecarboxyamide + 5-Phospho-alpha-D-ribose 1-diphosphate (R04378, EC 2.4.2.7). Catalysed by adenine phosphoribosyltransferase: aprt (119420763).
* Hypoxanthine => IMP. IMP + Diphosphate <=> Hypoxanthine + 5-Phospho-alpha-D-ribose 1-diphosphate (R01132, EC 2.4.2.8). Catalysed by hypoxanthine phosphoribosyltransferase: hprt1 (119409162), hprt1l (119415664).
* Adenine <=> Deoxyadenosine. Deoxyadenosine + Orthophosphate <=> Adenine + 2-Deoxy-D-ribose 1-phosphate (R02557, EC 2.4.2.1). Catalysed by purine-nucleoside phosphorylase: pnp4b, pnp4a, pnp5b, pnp6, pnp5a.
* Deoxyadenosine => dAMP. ATP + Deoxyadenosine <=> ADP + dAMP (R02089, EC 2.7.1.76). Catalysed by deoxycitidine/deoxyadenosine/deoxyguanosine kinase: dck (119424284).
* dAMP <=> dADP. ATP + dAMP <=> ADP + dADP (R01547, EC 2.7.4.3). Catalysed by adenylate kinase: ak4, ak8, ak5, 119418333, ak1, ak2, ak7b; adenylate kinase: ak6; adenylate/nucleoside-diphosphate kinase: ak9.
* dAMP <=> Deoxyadenosine. dAMP + H2O <=> Deoxyadenosine + Orthophosphate (R02088, EC 3.1.3.5, 3.1.3.89). Catalysed by 5'-nucleotidase: nt5c2a, nt5c1bb, nt5c2b, 119423337, nt5c2l1, nt5c1aa, 119427898; 5'-deoxynucleotidase: hddc2 (119418125); 5'-nucleotidase: nt5e.
* Deoxyadenosine => Deoxyinosine. Deoxyadenosine + H2O <=> Deoxyinosine + Ammonia (R02556, EC 3.5.4.4). Catalysed by adenosine deaminase: ada; adenosine deaminase CECR1: ada2a, ada2b.
* Deoxyinosine <=> Hypoxanthine. Deoxyinosine + Orthophosphate <=> Hypoxanthine + 2-Deoxy-D-ribose 1-phosphate (R02748, EC 2.4.2.1). Catalysed by purine-nucleoside phosphorylase: pnp4b, pnp4a, pnp5b, pnp6, pnp5a.
* Adenine => 8-Hydroxyadenine. Adenine + NAD+ + H2O <=> 8-Hydroxyadenine + NADH + H+ (R12987, EC 1.17.1.4). Catalysed by xanthine dehydrogenase/oxidase: xdh.
* 8-Hydroxyadenine => 2,8-Dihydroxyadenine. 8-Hydroxyadenine + NAD+ + H2O <=> 2,8-Dihydroxyadenine + NADH + H+ (R12988, EC 1.17.1.4). Catalysed by xanthine dehydrogenase/oxidase: xdh.
* 8-Hydroxyadenine => 2,8-Dihydroxyadenine. 8-Hydroxyadenine + H2O + Oxygen <=> 2,8-Dihydroxyadenine + Hydrogen peroxide (R12990, EC 1.17.3.2). Catalysed by xanthine dehydrogenase/oxidase: xdh.
* Adenine => 8-Hydroxyadenine. Adenine + H2O + Oxygen <=> 8-Hydroxyadenine + Hydrogen peroxide (R12989, EC 1.17.3.2). Catalysed by xanthine dehydrogenase/oxidase: xdh.
* AMP <=> Adenine. AMP + Diphosphate <=> Adenine + 5-Phospho-alpha-D-ribose 1-diphosphate (R00190, EC 2.4.2.7). Catalysed by adenine phosphoribosyltransferase: aprt.
* Adenosine <=> AMP. ATP + Adenosine <=> ADP + AMP (R00185, EC 2.7.1.20). Catalysed by adenosine kinase: adka (119411816), adkb (119424015).
* Adenosine <=> Adenine. Adenosine + Orthophosphate <=> Adenine + alpha-D-Ribose 1-phosphate (R01561, EC 2.4.2.1). Catalysed by purine-nucleoside phosphorylase: pnp4b, pnp4a, pnp5b, pnp6, pnp5a; purine-nucleoside/S-methyl-5'-thioadenosine phosphorylase / adenosine deaminase: lacc1.
* Xanthine => Xanthosine 5'-phosphate. Xanthosine 5'-phosphate + Diphosphate <=> Xanthine + 5-Phospho-alpha-D-ribose 1-diphosphate (R02142, EC 2.4.2.8). Catalysed by hypoxanthine phosphoribosyltransferase: hprt1, hprt1l.
* Xanthosine 5'-phosphate => Xanthosine. Xanthosine 5'-phosphate + H2O <=> Xanthosine + Orthophosphate (R02719, EC 3.1.3.5). Catalysed by 5'-nucleotidase: nt5c2a, nt5c1bb, nt5c2b, 119423337, nt5c2l1, nt5c1aa, 119427898; 5'-nucleotidase: nt5e.
* Xanthosine <=> Xanthine. Xanthosine + Orthophosphate <=> Xanthine + alpha-D-Ribose 1-phosphate (R02297, EC 2.4.2.1). Catalysed by purine-nucleoside phosphorylase: pnp4b, pnp4a, pnp5b, pnp6, pnp5a.
* ADP => AMP. ADP + H2O <=> AMP + Orthophosphate (R00122, EC 3.6.1.5). Catalysed by apyrase: entpd3 (119409514), 119424042.
* P1,P4-Bis(5'-adenosyl)tetraphosphate => ATP. P1,P4-Bis(5'-adenosyl)tetraphosphate + H2O <=> ATP + AMP (R00184, EC 3.6.1.17). Catalysed by bis(5'-nucleosidyl)-tetraphosphatase: nudt2 (119412207).
* ATP => ADP. ATP + H2O <=> ADP + Orthophosphate (R00086, EC 3.6.1.15, 3.6.1.5, 3.6.1.-). Catalysed by adenosinetriphosphatase: 119424326; apyrase: entpd3, 119424042; nucleoside-triphosphatase: ntpcr (119417644).
* ATP => AMP. ATP + H2O <=> AMP + Diphosphate (R00087, EC 3.6.1.9). Catalysed by ectonucleotide pyrophosphatase/phosphodiesterase family member 1/3: enpp1 (119418291), 119425593.
* ATP => 3',5'-Cyclic AMP. ATP <=> 3',5'-Cyclic AMP + Diphosphate (R00089, EC 4.6.1.1). Catalysed by adenylate cyclase 1: adcy1a (119407638), 119415057; adenylate cyclase 2: adcy2a (119410353), adcy2b (119425622); adenylate cyclase 3: 119410425, 119418144; adenylate cyclase 5: adcy5 (119419477); adenylate cyclase 6: 119417525, 119417632; adenylate cyclase 7: adcy7 (119426404); adenylate cyclase 8: adcy8 (119415271), si:ch211-132f19.7 (119428743); adenylate cyclase 9: 119420989, adcy9a (119423075).
* 3',5'-Cyclic AMP => AMP. 3',5'-Cyclic AMP + H2O <=> AMP (R00191, EC 3.1.4.17, 3.1.4.53). Catalysed by cAMP-specific phosphodiesterase 4: pde4d (119413922), 119414418, 119414497, pde4a (119421188), 119422968, 119430531, pde4ba (119430569); cGMP-inhibited 3',5'-cyclic phosphodiesterase B: pde3b (119425196); dual 3',5'-cyclic-AMP and -GMP phosphodiesterase 11: pde11al (119410099), pde11a (119419607); calcium/calmodulin-dependent 3',5'-cyclic nucleotide phosphodiesterase: 119412411, pde1cb (119415187), 119419391, 119419392; cGMP-dependent 3',5'-cyclic phosphodiesterase: 119411535; high affinity cAMP-specific 3',5'-cyclic phosphodiesterase 7: 119417886, pde7a (119426638); high affinity cAMP-specific and IBMX-insensitive 3',5'-cyclic phosphodiesterase 8: pde8b (119424617), pde8a (119425646); cAMP and cAMP-inhibited cGMP 3',5'-cyclic phosphodiesterase 10: pde10a (119411479); cGMP-inhibited 3',5'-cyclic phosphodiesterase A: pde3a (119410862), 119415815.
* GMP => IMP. IMP + Ammonia + NADP+ <=> GMP + NADPH + H+ (R01134, EC 1.7.1.7). Catalysed by GMP reductase: gmpr2 (119416048), gmpr (119425828).
* Guanine => GMP. GMP + Diphosphate <=> Guanine + 5-Phospho-alpha-D-ribose 1-diphosphate (R01229, EC 2.4.2.8). Catalysed by hypoxanthine phosphoribosyltransferase: hprt1, hprt1l.
* GDP => GMP. GDP + H2O <=> GMP + Orthophosphate (R00328, EC 3.6.1.5, 3.6.1.6). Catalysed by apyrase: entpd3, 119424042; ectonucleoside triphosphate diphosphohydrolase 5/6: entpd6 (119413629), 119418091, entpd5a (119427758); soluble calcium-activated nucleotidase 1: cant1a (119421658), 119422832; ectonucleoside triphosphate diphosphohydrolase 4: entpd4 (119413614).
* dGTP => dGMP. dGTP + H2O <=> dGMP + Diphosphate (R01855, EC 3.6.1.-). Catalysed by XTP/dITP diphosphohydrolase: itpa (119407476).
* dGMP <=> Deoxyguanosine. dGMP + H2O <=> Deoxyguanosine + Orthophosphate (R01968, EC 3.1.3.5, 3.1.3.89). Catalysed by 5'-nucleotidase: nt5c2a, nt5c1bb, nt5c2b, 119423337, nt5c2l1, nt5c1aa, 119427898; 5'-deoxynucleotidase: hddc2; 5'-nucleotidase: nt5e.
* Deoxyguanosine <=> dGMP. ATP + Deoxyguanosine <=> ADP + dGMP (R01967, EC 2.7.1.113). Catalysed by deoxycitidine/deoxyadenosine/deoxyguanosine kinase: dck; deoxyguanosine kinase: dguok (119413076).
* dGMP <=> dGDP. ATP + dGMP <=> ADP + dGDP (R02090, EC 2.7.4.8). Catalysed by guanylate kinase: guk1b, guk1a.
* N6-Succino-2-amino-2'-deoxyadenylate => dZMP. N6-Succino-2-amino-2'-deoxyadenylate <=> dZMP + Fumarate (R12851, EC 4.3.2.2). Catalysed by adenylosuccinate lyase: adsl.
* dZMP => dZDP. dZMP + ATP <=> dZDP + ADP (R12852, EC 2.7.4.8). Catalysed by guanylate kinase: guk1b, guk1a.
* dZDP => dZTP. dZDP + ATP <=> dZTP + ADP (R12853, EC 2.7.4.6). Catalysed by nucleoside-diphosphate kinase: nme6, 119421826, nme3, nme4, 119424232, nme7.
* Deoxyguanosine <=> Guanine. Deoxyguanosine + Orthophosphate <=> Guanine + 2-Deoxy-D-ribose 1-phosphate (R01969, EC 2.4.2.1). Catalysed by purine-nucleoside phosphorylase: pnp4b, pnp4a, pnp5b, pnp6, pnp5a.
* GTP => GDP. GTP + H2O <=> GDP + Orthophosphate (R00335, EC 3.6.1.5). Catalysed by apyrase: entpd3, 119424042.
* GTP => GMP. GTP + H2O <=> GMP + Diphosphate (R00426, EC 3.6.1.9). Catalysed by ectonucleotide pyrophosphatase/phosphodiesterase family member 1/3: enpp1, 119425593.
* Guanosine 3'-diphosphate 5'-triphosphate <=> Guanosine 3',5'-bis(diphosphate). Guanosine 3'-diphosphate 5'-triphosphate + H2O <=> Guanosine 3',5'-bis(diphosphate) + Orthophosphate (R03409, EC 3.6.1.11). Catalysed by exopolyphosphatase: prune1 (119409594).
* Guanosine 3',5'-bis(diphosphate) <=> GDP. Guanosine 3',5'-bis(diphosphate) + H2O <=> GDP + Diphosphate (R00336, EC 3.1.7.2). Catalysed by guanosine-3',5'-bis(diphosphate) 3'-pyrophosphohydrolase: hddc3 (119424669).
* GTP => 3',5'-Cyclic GMP. GTP <=> 3',5'-Cyclic GMP + Diphosphate (R00434, EC 4.6.1.1, 4.6.1.2). Catalysed by adenylate cyclase 1: adcy1a, 119415057; adenylate cyclase 2: adcy2a, adcy2b; adenylate cyclase 3: 119410425, 119418144; adenylate cyclase 5: adcy5; adenylate cyclase 6: 119417525, 119417632; adenylate cyclase 7: adcy7; adenylate cyclase 8: adcy8, si:ch211-132f19.7; adenylate cyclase 9: 119420989, adcy9a; guanylate cyclase soluble subunit alpha: gucy1a2 (119410495), gucy1a1 (119430761); guanylate cyclase soluble subunit beta: gucy1b1 (119430762); heat-stable enterotoxin receptor: gucy2ca (119422127), gucy2cb (119423906); guanylate cyclase 2D/E: 119414353; guanylate cyclase 2F: gc2 (119415764); atrial natriuretic peptide receptor 1: 119409597; atrial natriuretic peptide receptor 2: 119417381, 119424915; guanylate cyclase 2G: gucy2g (119423819).
* 3',5'-Cyclic GMP => GMP. 3',5'-Cyclic GMP + H2O <=> GMP (R01234, EC 3.1.4.17, 3.1.4.35). Catalysed by rod cGMP-specific 3',5'-cyclic phosphodiesterase subunit alpha: pde6a (119408793); cGMP-inhibited 3',5'-cyclic phosphodiesterase B: pde3b; dual 3',5'-cyclic-AMP and -GMP phosphodiesterase 11: pde11al, pde11a; calcium/calmodulin-dependent 3',5'-cyclic nucleotide phosphodiesterase: 119412411, pde1cb, 119419391, 119419392; rod cGMP-specific 3',5'-cyclic phosphodiesterase subunit beta: pde6b (119424720); cone cGMP-specific 3',5'-cyclic phosphodiesterase subunit alpha': pde6c (119423652); retinal rod rhodopsin-sensitive cGMP 3',5'-cyclic phosphodiesterase subunit delta: pde6d (119407878); retinal rod rhodopsin-sensitive cGMP 3',5'-cyclic phosphodiesterase subunit gamma: pde6ga (119421016), pde6gb (119424213); retinal cone rhodopsin-sensitive cGMP 3',5'-cyclic phosphodiesterase subunit gamma: pde6hb (119422143); high affinity cGMP-specific 3',5'-cyclic phosphodiesterase 9: pde9ac (119411222), 119419788; cGMP-specific 3',5'-cyclic phosphodiesterase: pde5ab (119414445); cGMP-dependent 3',5'-cyclic phosphodiesterase: 119411535; cAMP and cAMP-inhibited cGMP 3',5'-cyclic phosphodiesterase 10: pde10a; cGMP-inhibited 3',5'-cyclic phosphodiesterase A: pde3a, 119415815.
* GTP => P1,P4-Bis(5'-guanosyl) tetraphosphate. P1,P4-Bis(5'-guanosyl) tetraphosphate + H2O <=> GTP + GMP (R01232, EC 3.6.1.17). Catalysed by bis(5'-nucleosidyl)-tetraphosphatase: nudt2.
* P1,P3-Bis(5'-adenosyl) triphosphate => ADP. P1,P3-Bis(5'-adenosyl) triphosphate + H2O <=> ADP + AMP (R00187, EC 3.6.1.29). Catalysed by ectonucleotide pyrophosphatase/phosphodiesterase family member 4: enpp4 (119428985).
* ITP => IDP. ITP + H2O <=> IDP + Orthophosphate (R00719, EC 3.6.1.5). Catalysed by apyrase: entpd3, 119424042.
* IDP <=> ITP. ATP + IDP <=> ADP + ITP (R00722, EC 2.7.4.6). Catalysed by nucleoside-diphosphate kinase: nme6, 119421826, nme3, nme4, 119424232, nme7; adenylate/nucleoside-diphosphate kinase: ak9.
* ITP => IMP. ITP + H2O <=> IMP + Diphosphate (R00720, EC 3.6.1.66). Catalysed by XTP/dITP diphosphohydrolase: itpa.
* IDP => IMP. IDP + H2O <=> IMP + Orthophosphate (R00961, EC 3.6.1.5, 3.6.1.6, 3.6.1.64). Catalysed by apyrase: entpd3, 119424042; ectonucleoside triphosphate diphosphohydrolase 5/6: entpd6, 119418091, entpd5a; soluble calcium-activated nucleotidase 1: cant1a, 119422832; ectonucleoside triphosphate diphosphohydrolase 4: entpd4; U8 snoRNA-decapping enzyme: zgc:103759 (119417186).
* ADP-ribose => D-Ribose 5-phosphate. ADP-ribose + H2O <=> AMP + D-Ribose 5-phosphate (R01054, EC 3.6.1.13, 3.6.1.53). Catalysed by manganese-dependent ADP-ribose/CDP-alcohol diphosphatase: adprm (119423774); ADP-ribose diphosphatase / 8-oxo-dGDP phosphatase / ADP-D-ribose pyrophosphorylase: nudt5 (119428608); ADP-ribose diphosphatase: nudt9 (119421579).
* alpha-D-Ribose 1-phosphate <=> D-Ribose 5-phosphate (R01057, EC 5.4.2.2, 5.4.2.7). Catalysed by phosphoglucomutase: pgm1 (119407709), 119414495; phosphoglucomutase / phosphopentomutase: pgm2 (119408123).
* P1,P4-Bis(5'-xanthosyl) tetraphosphate => XTP. P1,P4-Bis(5'-xanthosyl) tetraphosphate + H2O <=> XTP + Xanthosine 5'-phosphate (R02805, EC 3.6.1.17). Catalysed by bis(5'-nucleosidyl)-tetraphosphatase: nudt2.
* XTP => Xanthosine 5'-phosphate. XTP + H2O <=> Xanthosine 5'-phosphate + Diphosphate (R02720, EC 3.6.1.66). Catalysed by XTP/dITP diphosphohydrolase: itpa.
* dIDP <=> dITP. ATP + dIDP <=> ADP + dITP (R03530, EC 2.7.4.6). Catalysed by nucleoside-diphosphate kinase: nme6, 119421826, nme3, nme4, 119424232, nme7; adenylate/nucleoside-diphosphate kinase: ak9.
* dITP => 2'-Deoxyinosine 5'-phosphate. dITP + H2O <=> 2'-Deoxyinosine 5'-phosphate + Diphosphate (R03531, EC 3.6.1.66). Catalysed by XTP/dITP diphosphohydrolase: itpa.
* dIDP => 2'-Deoxyinosine 5'-phosphate. dIDP + H2O <=> 2'-Deoxyinosine 5'-phosphate + Orthophosphate (R10235, EC 3.6.1.64). Catalysed by U8 snoRNA-decapping enzyme: zgc:103759.
* Sulfate => Adenylyl sulfate. ATP + Sulfate <=> Diphosphate + Adenylyl sulfate (R00529, EC 2.7.7.4). Catalysed by 3'-phosphoadenosine 5'-phosphosulfate synthase: 119412949, papss1 (119422644).
* Adenylyl sulfate => 3'-Phosphoadenylyl sulfate. ATP + Adenylyl sulfate <=> ADP + 3'-Phosphoadenylyl sulfate (R00509, EC 2.7.1.25). Catalysed by 3'-phosphoadenosine 5'-phosphosulfate synthase: 119412949, papss1.

## Modules complete in this genome
* De novo purine biosynthesis, PRPP + glutamine => IMP (M00048)
* Adenine ribonucleotide biosynthesis, IMP => ADP,ATP (M00049)
* Guanine ribonucleotide biosynthesis, IMP => GDP,GTP (M00050)
* Deoxyribonucleotide biosynthesis, ADP/GDP/CDP/UDP => dATP/dGTP/dCTP/dUTP (M00053)
* PRPP biosynthesis, ribose-5P => PRPP (M00005)
* Purine degradation, xanthine => urea (M00546)
* Guanine ribonucleotide degradation, GMP => Urate (M00959)
* Adenine ribonucleotide degradation, AMP => Urate (M00958)
